One subsystem of AGORA2 Staphylococcus xylosus DMB3 Bh1, a genome-scale metabolic model of Staphylococcus xylosus DMB3 Bh1, version 2.01: 7 reactions and 6 genes.

1. beta-fructofuranosidase, EC 3.2.1.26
   H2O + Sucrose 6-phosphate -> D-Fructose + D-Glucose 6-phosphate  (cytosol)
   Genes: g.245259.CDS.570
   MetaNetX MNXR82862

2. 3 phospho D glyceroyl phosphate alpha D glucose 1 phosphate 6 phosphotransferase
   3-Phospho-D-glyceroyl phosphate + D-Glucose 1-phosphate <-> 3-Phospho-D-glycerate + Alpha-D-Glucose 1,6-bisphosphate  (cytosol)
   Genes: g.245259.CDS.1195
   MetaNetX MNXR33785

3. Alpha-Glucosidase, EC 3.2.1.20
   H2O + Maltose -> 2 D-glucose  (cytosol)
   Genes: g.245259.CDS.1224
   KEGG R00028; MetaNetX MNXR101350

4. maltose-6-phosphate hydrolase, EC 3.2.1.122
   H2O + Maltose 6-phosphate -> D-Glucose 6-phosphate + D-glucose  (cytosol)
   MetaNetX MNXR93691

5. maltose O-acetyltransferase, EC 2.3.1.79
   Acetyl-CoA + Maltose <-> Acetyl-maltose + CoA  (cytosol)
   Genes: g.245259.CDS.215
   MetaNetX MNXR3392

6. trehalose-6-phosphate hydrolase, EC 3.2.1.93
   H2O + alpha,alpha-Trehalose 6-phosphate -> D-Glucose 6-phosphate + D-glucose  (cytosol)
   Genes: g.245259.CDS.2488
   MetaNetX MNXR93690

7. Alpha, Alpha-Trehalase, EC 3.2.1.28
   H2O + Trehalose -> 2 D-glucose  (cytosol)
   Genes: g.245259.CDS.255
   KEGG R06103; MetaNetX MNXR95163

Genes: g.245259.CDS.570, g.245259.CDS.1195, g.245259.CDS.1224, g.245259.CDS.215, g.245259.CDS.2488, g.245259.CDS.255

Subsystem: Starch and sucrose metabolism